# Carotenoid biosynthesis - Acidithiobacillus ferrianus
KEGG pathway afh00906
Organism: Acidithiobacillus ferrianus (Prokaryotes > Bacteria > other Pseudomonadota > Acidithiobacillus)
Genes are placed on KEGG's reference pathway by orthology. The organism may not use every step.
Only part of this genome's gene assignments is listed here.
Class: Metabolism > Metabolism of terpenoids and polyketides

Reactions
- trans,trans-Farnesyl diphosphate => Presqualene diphosphate. 2 trans,trans-Farnesyl diphosphate <=> Diphosphate + Presqualene diphosphate (R00702, EC 2.5.1.96). Catalysed by 4,4'-diapophytoene synthase: GL267_004715.
- Presqualene diphosphate => 4,4'-Diapophytoene. Presqualene diphosphate <=> 4,4'-Diapophytoene + Diphosphate (R09793, EC 2.5.1.96). Catalysed by 4,4'-diapophytoene synthase: GL267_004715.
